S-adenosyl-L-methionine biosynthesis in Burkholderia dolosa

Class: Amino-acid biosynthesis. Proteins placed by automatic annotation (unreviewed entries).

Sub-pathway: S-adenosyl-L-methionine from L-methionine
Step 1 of 1: methionine adenosyltransferase (EC 2.5.1.6). Genes: metK (I6K02_05780, A0A892I652)
  L-methionine + ATP + H2O = S-adenosyl-L-methionine + phosphate + diphosphate [RHEA:21080]
